Pyruvate metabolism in Paraclostridium dentum
Subsystem of 2662455.3 (emmamglass/ProbioticsAndWomensHealth), a genome-scale metabolic model of Paraclostridium dentum. It holds 11 reactions and 24 genes.
The model file names no subsystems; reactions are grouped by the subsystem or pathway that their identifiers have in BiGG, VMH, KEGG or MetaCyc, so a group may be only a fragment of its pathway.
The model names genes by KEGG entries, such as clj:CLJU_c05640. These are probably homologs, not this organism's own genes.

1. Glyoxalase Ii (rxn33079_c), EC 3.1.2.6
   (R)-S-Lactoylglutathione + H2O ⇌ GSH + D-Lactate + H+  (cytosol)
   Genes: clj:CLJU_c05640 or tbe:Trebr_0915 or sdp:NCTC12225_02604 or roc:HF520_14930 or haxi:HAALTHF_35130n or asul:DFR86_10350 or ssp:SSP1211 or psor:RSJ16_15395

2. (R)-S-Lactoylglutathione methylglyoxal-lyase (isomerizing) (rxn38132_c), EC 4.4.1.5
   (R)-S-Lactoylglutathione ⇌ 2-Oxopropanal + GSH  (cytosol)
   Genes: vfi:VF_A0640 or psor:RSJ16_02265 or psor:RSJ16_12585

3. D-Lactate Dehydrogenase (rxn34235_c), EC 1.1.1.28
   NAD + D-Lactate ⇌ NADH + Pyruvate + H+  (cytosol)
   Genes: psor:RSJ16_16060

4. Ppdk (rxn20655_c), EC 2.7.9.1
   ATP + Phosphate + Pyruvate → PPi + AMP + Phosphoenolpyruvate + 2 H+  (cytosol)
   Genes: psor:RSJ16_03710

5. NTP:pyruvate O2-phosphotransferase (rxn01667_c), EC 2.7.1.40
   NTP + Pyruvate ⇌ NDP + Phosphoenolpyruvate + H+  (cytosol)
   Genes: psor:RSJ16_01715

6. 'malic' enzyme (rxn37872_c), EC 1.1.1.38, 1.1.1.39
   NAD + L-Malate ⇌ NADH + CO2 + Pyruvate  (cytosol)
   Genes: psor:RSJ16_02700 or csr:Cspa_c50420

7. Pyruvate Formate Lyase (rxn34258_c), EC 2.3.1.54
   CoA + Pyruvate ⇌ Acetyl-CoA + Formate  (cytosol)
   Genes: psor:RSJ16_15630 or psor:RSJ16_06360 or pca:Pcar_1397

8. Acetyl-CoA hydrolase (rxn30335_c), EC 3.1.2.1
   H2O + Acetyl-CoA → CoA + Acetate + H+  (cytosol)
   Genes: wvi:Weevi_0491

9. L-Lactate Dehydrogenase (Ferricytochrome) (rxn35452_c), EC 1.1.2.3
   2 Cytochrome c3+ + L-Lactate ⇌ Pyruvate + 2 H+ + 2 Cytochrome c2+  (cytosol)
   Genes: spiu:SPICUR_03650

10. Lactate Racemase (rxn01057_c), EC 5.1.2.1
   L-Lactate ⇌ D-Lactate  (cytosol)
   Genes: psor:RSJ16_12235

11. Oxaloacetate Carboxy-Lyase (Pyruvate-Forming) (rxn00162_c), EC 1.1.1.38, 1.1.1.40, 4.1.1.112
   Oxaloacetate + H+ → CO2 + Pyruvate  (cytosol)
   Genes: mej:Q7A_2131 or psor:RSJ16_12840